2609963.3 (emmamglass/ProbioticsAndWomensHealth): Nicotinate and nicotinamide metabolism
Organism: Haemophilus seminalis
16 reactions and 16 genes.
The model file names no subsystems; reactions are grouped by the subsystem or pathway that their identifiers have in BiGG, VMH, KEGG or MetaCyc, so a group may be only a fragment of its pathway.
Identifiers like hit:NTHI0591 are KEGG genes, often of other species, which seem to stand in for this genome's matching genes.

1. NAD diphosphatase, EC 3.6.1.22, 3.6.1.9
   H2O + NAD -> Nicotinamide ribonucleotide + AMP + 2 H+  (cytosol)
   Genes: hit:NTHI0591 or hay:C3V42_02780

2. Nicotinamide ribonucleotide phosphohydrolase, EC 3.1.3.5
   H2O + Nicotinamide ribonucleotide <-> Phosphate + N-Ribosylnicotinamide  (cytosol)
   Genes: hay:C3V42_04485 or hip:CGSHiEE_04680 or bana:BARAN1_0251 or hay:C3V42_06475

3. N-Ribosylnicotinamide:orthophosphate ribosyltransferase, EC 2.4.2.1
   N-Ribosylnicotinamide + Phosphate <-> Nicotinamide + H+ + Ribose 1-phosphate  (cytosol)
   Genes: hhz:NCTC10839_00627

4. Nicotinate D-ribonucleoside:orthophosphate ribosyltransferase, EC 2.4.2.1
   Nicotinate D-ribonucleoside + Phosphate <-> H+ + Niacin + Ribose 1-phosphate  (cytosol)
   Genes: hhz:NCTC10839_00627

5. Nicotinate Phosphoribosyltransferase, EC 2.4.2.11
   PPi + Nicotinate ribonucleotide <-> PRPP + Niacin  (cytosol)
   Genes: aaxa:NCTC10138_01451

6. N-ribosylnicotinamide ribohydrolase, EC 3.2.2.-, 3.2.2.1
   H2O + N-Ribosylnicotinamide -> beta-D-Ribofuranose + H+ + Nicotinamide  (cytosol)
   Genes: hia:H733_0385

7. ATP:N-ribosylnicotinamide 5'-phosphotransferase, EC 2.7.1.22
   ATP + N-Ribosylnicotinamide <-> ADP + H+ + Nicotinamide ribonucleotide  (cytosol)
   Genes: hay:C3V42_02945

8. Atp:Nicotinamide-Nucleotide Adenylyltransferase, Nucleus, EC 2.7.7.1, 2.7.7.18
   ATP + Nicotinamide ribonucleotide <-> NAD + PPi  (cytosol)
   Genes: hay:C3V42_02945 or gdj:Gdia_1083

9. Nad(P)(+) Transhydrogenase (B-Specific), EC 1.6.1.1, 1.6.1.2, 1.6.1.3
   NAD + NADPH <-> NADH + NADP  (cytosol)
   Genes: hit:NTHI1802 or hiq:CGSHiGG_00470

10. Rxnbwi-19.X, EC 2.7.1.23
   ATP + NAD <-> NADP + ADP + H+  (cytosol)
   Genes: hhz:NCTC10839_01020

11. L-aspartate:NADP+ oxidoreductase (deaminating), EC 1.4.1.21
   NADP + L-Aspartate <-> NADPH + H+ + Iminoaspartate  (cytosol)
   Genes: ldn:H9L06_04415

12. Quinolinate Synthase, EC 2.5.1.72
   Iminoaspartate + Glycerone-phosphate -> Quinolinate + 2 H2O + Phosphate + H+  (cytosol)
   Genes: saga:M5M_19155

13. L-aspartate:NAD+ oxidoreductase (deaminating), EC 1.4.1.21
   NAD + L-Aspartate <-> NADH + H+ + Iminoaspartate  (cytosol)
   Genes: ldn:H9L06_04415

14. Deamino-NAD+ nucleotidohydrolase, EC 3.6.1.22, 3.6.1.9
   Deamido-NAD + H2O <-> AMP + 2 H+ + Nicotinate ribonucleotide  (cytosol)
   Genes: hit:NTHI0591 or hay:C3V42_02780

15. Nicotinate D-ribonucleotide phosphohydrolase, EC 3.1.3.5
   H2O + Nicotinate ribonucleotide -> Phosphate + Nicotinate D-ribonucleoside  (cytosol)
   Genes: hay:C3V42_04485 or hip:CGSHiEE_04680 or bana:BARAN1_0251 or hay:C3V42_06475

16. Atp:Nicotinamide-Nucleotide Adenylyltransferase, Nucleus, EC 2.7.7.1, 2.7.7.18
   ATP + Nicotinate ribonucleotide -> PPi + Deamido-NAD  (cytosol)
   Genes: hay:C3V42_02945 or gdj:Gdia_1083

Genes: aaxa:NCTC10138_01451, hit:NTHI0591, hay:C3V42_02780, hhz:NCTC10839_00627, hay:C3V42_04485, hip:CGSHiEE_04680, bana:BARAN1_0251, hay:C3V42_06475, hit:NTHI1802, hiq:CGSHiGG_00470, hia:H733_0385, hay:C3V42_02945, gdj:Gdia_1083, hhz:NCTC10839_01020, saga:M5M_19155, ldn:H9L06_04415